# Porphyrin metabolism - Mycolicibacterium phocaicum
KEGG pathway mphu00860
Organism: Mycolicibacterium phocaicum (Prokaryotes > Bacteria > Actinomycetota > Mycolicibacterium)
The steps and any description are KEGG's general ones. This genome's genes are matched to them by orthology.
Class: Metabolism > Metabolism of cofactors and vitamins

## Cobalamin biosynthesis, cobyrinate a,c-diamide => cobalamin (module M00122, complete in this genome)
Step 1: Cob(II)yrinate a,c diamide => Adenosyl cobyrinate a,c diamide. 2 ATP + 2 Cob(II)yrinate a,c diamide + [Reduced NADPH---hemoprotein reductase] <=> 2 Triphosphate + 2 Adenosyl cobyrinate a,c diamide + [Oxidized NADPH---hemoprotein reductase] (R12184, EC 2.5.1.17). Catalysed by cob(I)alamin adenosyltransferase: MPHO_22980; cob(I)alamin adenosyltransferase: MPHO_13590.
Step 2: Adenosyl cobyrinate a,c diamide => Adenosyl cobyrinate hexaamide. Adenosyl cobyrinate a,c diamide + 4 L-Glutamine + 4 ATP + 4 H2O <=> Adenosyl cobyrinate hexaamide + 4 L-Glutamate + 4 Orthophosphate + 4 ADP (R05225, EC 6.3.5.10). Catalysed by adenosylcobyric acid synthase: cobQ (MPHO_13750).
Step 3: Adenosyl cobyrinate hexaamide => Adenosyl cobinamide. ATP + Adenosyl cobyrinate hexaamide + (R)-1-Aminopropan-2-ol <=> ADP + Orthophosphate + Adenosyl cobinamide (R07302, EC 6.3.1.10). Catalysed by adenosylcobinamide-phosphate synthase: cobD (MPHO_18310).
Step 4: Adenosyl cobinamide => Adenosyl cobinamide phosphate. Adenosyl cobinamide + ATP <=> Adenosyl cobinamide phosphate + ADP (R05221, EC 2.7.1.156). Catalysed by adenosylcobinamide kinase / adenosylcobinamide-phosphate guanylyltransferase: cobU (MPHO_17710). Alternatively: Adenosyl cobinamide + GTP <=> Adenosyl cobinamide phosphate + GDP (R06558, EC 2.7.1.156). Catalysed by adenosylcobinamide kinase / adenosylcobinamide-phosphate guanylyltransferase: cobU.
* Alternative to steps 3-4: Adenosyl cobyrinate hexaamide => Adenosyl cobinamide phosphate. Adenosyl cobyrinate hexaamide + D-1-Aminopropan-2-ol O-phosphate + ATP <=> Adenosyl cobinamide phosphate + ADP + Orthophosphate (R06529, EC 6.3.1.10). Catalysed by adenosylcobinamide-phosphate synthase: cobD.
Step 5: Adenosyl cobinamide phosphate => Adenosine-GDP-cobinamide. Adenosyl cobinamide phosphate + GTP <=> Adenosine-GDP-cobinamide + Diphosphate (R05222, EC 2.7.7.62). Catalysed by adenosylcobinamide kinase / adenosylcobinamide-phosphate guanylyltransferase: cobU.
Step 6: New starting compound: Dimethylbenzimidazole => N1-(5-Phospho-alpha-D-ribosyl)-5,6-dimethylbenzimidazole. Nicotinate D-ribonucleotide + Dimethylbenzimidazole <=> Nicotinate + N1-(5-Phospho-alpha-D-ribosyl)-5,6-dimethylbenzimidazole + H+ (R04148, EC 2.4.2.21). Catalysed by nicotinate-nucleotide--dimethylbenzimidazole phosphoribosyltransferase: cobT (MPHO_17720).
Step 7: N1-(5-Phospho-alpha-D-ribosyl)-5,6-dimethylbenzimidazole => alpha-Ribazole. N1-(5-Phospho-alpha-D-ribosyl)-5,6-dimethylbenzimidazole + H2O <=> alpha-Ribazole + Orthophosphate (R04594, EC 3.1.3.73). Catalysed by ribonuclease H / adenosylcobalamin/alpha-ribazole phosphatase: MPHO_18240.
Step 8: Adenosine-GDP-cobinamide + alpha-Ribazole => Cobamide coenzyme. Cobamide coenzyme + GMP <=> Adenosine-GDP-cobinamide + alpha-Ribazole (R05223, EC 2.7.8.26). Catalysed by adenosylcobinamide-GDP ribazoletransferase: cobS (MPHO_17730).

## Heme biosynthesis, bacteria, glutamyl-tRNA => coproporphyrin III => heme (module M00926, complete in this genome)
Step 1: L-Glutamyl-tRNA(Glu) => (S)-4-Amino-5-oxopentanoate. L-Glutamyl-tRNA(Glu) + NADPH + H+ <=> (S)-4-Amino-5-oxopentanoate + tRNA(Glu) + NADP+ (R04109, EC 1.2.1.70). Catalysed by glutamyl-tRNA reductase: hemA (MPHO_46650).
Step 2: (S)-4-Amino-5-oxopentanoate => 5-Aminolevulinate. 5-Aminolevulinate <=> (S)-4-Amino-5-oxopentanoate (R02272, EC 5.4.3.8). Catalysed by glutamate-1-semialdehyde 2,1-aminomutase: hemL (MPHO_46830).
Step 3: 5-Aminolevulinate => Porphobilinogen. 2 5-Aminolevulinate <=> Porphobilinogen + 2 H2O (R00036, EC 4.2.1.24). Catalysed by porphobilinogen synthase: hemB (MPHO_46680).
Step 4: Porphobilinogen => Hydroxymethylbilane. 4 Porphobilinogen + H2O <=> Hydroxymethylbilane + 4 Ammonia (R00084, EC 2.5.1.61). Catalysed by hydroxymethylbilane synthase: hemC (MPHO_46660).
Step 5: Hydroxymethylbilane => Uroporphyrinogen III. Hydroxymethylbilane <=> Uroporphyrinogen III + H2O (R03165, EC 4.2.1.75). Catalysed by uroporphyrinogen-III synthase: MPHO_33290; uroporphyrinogen III methyltransferase / synthase: hemD (MPHO_46670).
Step 6: Uroporphyrinogen III => Coproporphyrinogen III. Uroporphyrinogen III <=> Coproporphyrinogen III + 4 CO2 (R03197, EC 4.1.1.37). Catalysed by uroporphyrinogen decarboxylase: hemE (MPHO_11880).
Step 7: Coproporphyrinogen III => Coproporphyrin III. Coproporphyrinogen III + 3 Oxygen <=> Coproporphyrin III + 3 Hydrogen peroxide (R04178, EC 1.3.3.15). Catalysed by protoporphyrinogen/coproporphyrinogen III oxidase: hemG (MPHO_11870).
Step 8: Coproporphyrin III => Fe-coproporphyrin III. Fe-coproporphyrin III + 2 H+ <=> Coproporphyrin III + Fe2+ (R11329, EC 4.99.1.9). Catalysed by protoporphyrin/coproporphyrin ferrochelatase: hemH (MPHO_09110).
Step 9: Fe-coproporphyrin III => Heme. Fe-coproporphyrin III + 2 Hydrogen peroxide <=> Heme + 2 CO2 + 4 H2O (R11522, EC 1.3.98.5). Catalysed by hydrogen peroxide-dependent heme synthase: MPHO_11860.

## Siroheme biosynthesis, glutamyl-tRNA => siroheme (module M00846, complete in this genome)
Step 1: L-Glutamyl-tRNA(Glu) => (S)-4-Amino-5-oxopentanoate. Reaction R04109 (hemA), as in step 1 of module M00926.
Step 2: (S)-4-Amino-5-oxopentanoate => 5-Aminolevulinate. Reaction R02272 (hemL), as in step 2 of module M00926.
Step 3: 5-Aminolevulinate => Porphobilinogen. Reaction R00036 (hemB), as in step 3 of module M00926.
Step 4: Porphobilinogen => Hydroxymethylbilane. Reaction R00084 (hemC), as in step 4 of module M00926.
Step 5: Hydroxymethylbilane => Uroporphyrinogen III. Reaction R03165 (MPHO_33290, hemD), as in step 5 of module M00926.
Step 6: Uroporphyrinogen III => Precorrin 2. 2 S-Adenosyl-L-methionine + Uroporphyrinogen III <=> 2 S-Adenosyl-L-homocysteine + Precorrin 2 (R03194, EC 2.1.1.107). Catalysed by uroporphyrin-III C-methyltransferase / precorrin-2 dehydrogenase / sirohydrochlorin ferrochelatase: cobA (MPHO_13570); uroporphyrinogen III methyltransferase / synthase: hemD.
Step 7: Precorrin 2 => Sirohydrochlorin. Precorrin 2 + NAD+ <=> Sirohydrochlorin + NADH + H+ (R03947, EC 1.3.1.76). Catalysed by uroporphyrin-III C-methyltransferase / precorrin-2 dehydrogenase / sirohydrochlorin ferrochelatase: cobA.
Step 8: Sirohydrochlorin => Siroheme. Siroheme + 2 H+ <=> Fe2+ + Sirohydrochlorin (R02864, EC 4.99.1.4). Catalysed by uroporphyrin-III C-methyltransferase / precorrin-2 dehydrogenase / sirohydrochlorin ferrochelatase: cobA.

## Cobalamin biosynthesis, aerobic, uroporphyrinogen III => precorrin 2 => cobyrinate a,c-diamide (module M00925, partly present)
Step 1: Uroporphyrinogen III => Precorrin 2. Reaction R03194 (cobA, hemD), as in step 6 of module M00846.
Step 2: Precorrin 2 => Precorrin 3A. S-Adenosyl-L-methionine + Precorrin 2 <=> S-Adenosyl-L-homocysteine + Precorrin 3A + H+ (R03948, EC 2.1.1.130). Catalysed by precorrin-2 C20-methyltransferase / precorrin-3B C17-methyltransferase: cobIJ (MPHO_02180).
Step 3: Precorrin 3A => Precorrin 3B. Precorrin 3A + Oxygen + NADH + H+ <=> Precorrin 3B + NAD+ + H2O (R05217, EC 1.14.13.83). Catalysed by precorrin-3B synthase: cobG (MPHO_02200).
Step 4: Precorrin 3B => Precorrin 4. S-Adenosyl-L-methionine + Precorrin 3B <=> S-Adenosyl-L-homocysteine + Precorrin 4 (R05180, EC 2.1.1.131). Catalysed by precorrin-2 C20-methyltransferase / precorrin-3B C17-methyltransferase: cobIJ.
Step 5: Precorrin 4 => Precorrin 5. S-Adenosyl-L-methionine + Precorrin 4 <=> S-Adenosyl-L-homocysteine + Precorrin 5 (R05181, EC 2.1.1.133). Catalysed by precorrin-4/cobalt-precorrin-4 C11-methyltransferase: cobM (MPHO_02150).
Step 6: Precorrin 5 => Precorrin 6X. Precorrin 6X + Acetate + S-Adenosyl-L-homocysteine <=> Precorrin 5 + S-Adenosyl-L-methionine + H2O (R05219, EC 2.1.1.152). Catalysed by precorrin-6A synthase: cobF (MPHO_28260).
Step 7: Precorrin 6X => Precorrin 6Y. Precorrin 6Y + NADP+ <=> Precorrin 6X + NADPH + H+ (R05150, EC 1.3.1.54). Catalysed by precorrin-6A/cobalt-precorrin-6A reductase: cobK (MPHO_02160).
Step 8: Precorrin 6Y => Precorrin 8X. 2 S-Adenosyl-L-methionine + Precorrin 6Y <=> 2 S-Adenosyl-L-homocysteine + Precorrin 8X + CO2 (R05149, EC 2.1.1.132). Catalysed by precorrin-6B C5,15-methyltransferase / cobalt-precorrin-6B C5,C15-methyltransferase: cobL (MPHO_02140).
Step 9: Precorrin 8X <=> Hydrogenobyrinate (R05177, EC 5.4.99.61). Catalysed by precorrin-8X/cobalt-precorrin-8 methylmutase: cobH (MPHO_02190).
Step 10: Hydrogenobyrinate => Hydrogenobyrinate a,c diamide. Hydrogenobyrinate + 2 L-Glutamine + 2 ATP + 2 H2O <=> Hydrogenobyrinate a,c diamide + 2 Orthophosphate + 2 L-Glutamate + 2 ADP (R05224, EC 6.3.5.9). Catalysed by cobyrinic acid a,c-diamide synthase: cobB_1 (MPHO_13580).
Step 11: Hydrogenobyrinate a,c diamide => Cob(II)yrinate a,c diamide. Hydrogenobyrinate a,c diamide + Cobalt ion + ATP + H2O <=> Cob(II)yrinate a,c diamide + Orthophosphate + ADP + H+ (R05227, EC 6.6.1.2). Catalysed by cobaltochelatase CobN: cobN (MPHO_02220).

## Heme biosynthesis, plants and bacteria, glutamate => heme (module M00121, partly present)
Step 1: L-Glutamate => L-Glutamyl-tRNA(Glu). tRNA(Glu) + L-Glutamate + ATP <=> L-Glutamyl-tRNA(Glu) + Diphosphate + AMP (R05578, EC 6.1.1.17). Catalysed by glutamyl-tRNA synthetase: gltX_1 (MPHO_15180), gltX_2 (MPHO_40890).
Step 2: L-Glutamyl-tRNA(Glu) => (S)-4-Amino-5-oxopentanoate. Reaction R04109 (hemA), as in step 1 of module M00926.
Step 3: (S)-4-Amino-5-oxopentanoate => 5-Aminolevulinate. Reaction R02272 (hemL), as in step 2 of module M00926.
Step 4: 5-Aminolevulinate => Porphobilinogen. Reaction R00036 (hemB), as in step 3 of module M00926.
Step 5: Porphobilinogen => Hydroxymethylbilane. Reaction R00084 (hemC), as in step 4 of module M00926.
Step 6: Hydroxymethylbilane => Uroporphyrinogen III. Reaction R03165 (MPHO_33290, hemD), as in step 5 of module M00926.
Step 7: Uroporphyrinogen III => Coproporphyrinogen III. Reaction R03197 (hemE), as in step 6 of module M00926.
Step 8: Coproporphyrinogen III => Protoporphyrinogen IX. Reaction R03220 or R06895. No gene is listed for this step.
Step 9: Protoporphyrinogen IX => Protoporphyrin. Protoporphyrinogen IX + 3 Oxygen <=> Protoporphyrin + 3 Hydrogen peroxide (R03222, EC 1.3.3.4). Catalysed by protoporphyrinogen/coproporphyrinogen III oxidase: hemG.
Step 10: Protoporphyrin => Heme. Protoporphyrin + Fe2+ <=> Heme + 2 H+ (R00310, EC 4.98.1.1). Catalysed by protoporphyrin/coproporphyrin ferrochelatase: hemH.

## Further reactions
* Cobalt-sirohydrochlorin => Cobalt-factor III. Cobalt-sirohydrochlorin + S-Adenosyl-L-methionine <=> Cobalt-factor III + S-Adenosyl-L-homocysteine (R05808, EC 2.1.1.151). Catalysed by precorrin-2 C20-methyltransferase / precorrin-3B C17-methyltransferase: cobIJ.
* Cobalt-precorrin 4 => Cobalt-precorrin 5A. Cobalt-precorrin 4 + S-Adenosyl-L-methionine <=> Cobalt-precorrin 5A + S-Adenosyl-L-homocysteine (R05810, EC 2.1.1.271). Catalysed by precorrin-4/cobalt-precorrin-4 C11-methyltransferase: cobM.
* Cobalt-precorrin 6 => Cobalt-dihydro-precorrin 6. Cobalt-precorrin 6 + NADH + H+ <=> Cobalt-dihydro-precorrin 6 + NAD+ (R05812, EC 1.3.1.106). Catalysed by precorrin-6A/cobalt-precorrin-6A reductase: cobK.
* Cobalt-dihydro-precorrin 6 => Cobalt-precorrin 7. Cobalt-dihydro-precorrin 6 + S-Adenosyl-L-methionine <=> Cobalt-precorrin 7 + S-Adenosyl-L-homocysteine + CO2 (R07774, EC 2.1.1.196). Catalysed by precorrin-6B C5,15-methyltransferase / cobalt-precorrin-6B C5,C15-methyltransferase: cobL.
* Cobalt-precorrin 7 => Cobalt-precorrin 8. Cobalt-precorrin 7 + S-Adenosyl-L-methionine <=> Cobalt-precorrin 8 + S-Adenosyl-L-homocysteine (R07775, EC 2.1.1.289). Catalysed by precorrin-6B C5,15-methyltransferase / cobalt-precorrin-6B C5,C15-methyltransferase: cobL.
* Cobalt-precorrin 8 <=> Cobyrinate (R05814, EC 5.4.99.60). Catalysed by precorrin-8X/cobalt-precorrin-8 methylmutase: cobH.
* Cobyrinate => Cob(II)yrinate a,c diamide. Cobyrinate + 2 L-Glutamine + 2 ATP + 2 H2O <=> Cob(II)yrinate a,c diamide + 2 L-Glutamate + 2 ADP + 2 Orthophosphate (R05815, EC 6.3.5.11). Catalysed by cobyrinic acid a,c-diamide synthase: cobB_1.
* Cob(I)yrinate a,c diamide => Adenosyl cobyrinate a,c diamide. Cob(I)yrinate a,c diamide + ATP <=> Adenosyl cobyrinate a,c diamide + Triphosphate (R05220, EC 2.5.1.17). Catalysed by cob(I)alamin adenosyltransferase: MPHO_22980; cob(I)alamin adenosyltransferase: MPHO_13590.
* Uroporphyrinogen I => Coproporphyrinogen I. Uroporphyrinogen I <=> Coproporphyrinogen I + 4 CO2 (R04972, EC 4.1.1.37). Catalysed by uroporphyrinogen decarboxylase: hemE.
* Protoporphyrin => Magnesium protoporphyrin. ATP + Protoporphyrin + Magnesium cation + H2O <=> ADP + Orthophosphate + Magnesium protoporphyrin + 2 H+ (R03877, EC 6.6.1.1). Catalysed by magnesium chelatase subunit D: MPHO_13600; magnesium chelatase subunit I: MPHO_27910.
* Fe2+ => Fe3+. Oxygen + 4 Fe2+ + 4 H+ <=> 4 Fe3+ + 2 H2O (R00078, EC 1.16.3.1). Catalysed by bacterioferritin: bfr (MPHO_05840); bacterioferritin B: bfrB (MPHO_39200); multicopper oxidase: mmcO (MPHO_01810).
* Biliverdin => Bilirubin. Bilirubin + Oxidised coenzyme F420-(gamma-Glu)n <=> Biliverdin + Reduced coenzyme F420-(gamma-Glu)n (R12481, EC 1.3.98.-). Catalysed by F420H(2)-dependent biliverdin reductase: MPHO_02120.
* Heme => Heme O. Heme + H2O + trans,trans-Farnesyl diphosphate <=> Heme O + Diphosphate (R07411, EC 2.5.1.141). Catalysed by heme o synthase: ctaB (MPHO_09550).
* Heme O => Heme A. Heme O + H2O + 2 Acceptor <=> Heme A + 2 Reduced acceptor (R07412, EC 1.17.99.9). Catalysed by heme a synthase: MPHO_09460.
* Heme => Biliverdin-IX-delta + Fe2+. Heme + 3 Reduced acceptor + 3 Oxygen <=> Biliverdin-IX-delta + CO + Fe2+ + 3 Acceptor + 3 H2O (R11816, EC 1.14.99.58). Catalysed by heme oxygenase (biliverdin-IX-beta and delta-forming): MPHO_38650.
* Heme => Biliverdin-IX-beta + Fe2+. Heme + 3 Reduced acceptor + 3 Oxygen <=> Biliverdin-IX-beta + CO + Fe2+ + 3 Acceptor + 3 H2O (R11817, EC 1.14.99.58). Catalysed by heme oxygenase (biliverdin-IX-beta and delta-forming): MPHO_38650.
* Cob(I)alamin => Cobamide coenzyme. ATP + Cob(I)alamin <=> Triphosphate + Cobamide coenzyme (R01492, EC 2.5.1.17). Catalysed by cob(I)alamin adenosyltransferase: MPHO_22980; cob(I)alamin adenosyltransferase: MPHO_13590.
* Cobinamide => Adenosyl cobinamide. ATP + Cobinamide <=> Triphosphate + Adenosyl cobinamide (R07268, EC 2.5.1.17). Catalysed by cob(I)alamin adenosyltransferase: MPHO_22980; cob(I)alamin adenosyltransferase: MPHO_13590.

## Modules complete in this genome
* Cobalamin biosynthesis, cobyrinate a,c-diamide => cobalamin (M00122)
* Siroheme biosynthesis, glutamyl-tRNA => siroheme (M00846)
* Heme biosynthesis, bacteria, glutamyl-tRNA => coproporphyrin III => heme (M00926)
